Vitamin B2 metabolism in Corynebacterium aurimucosum ATCC 700975
Subsystem of AGORA2 Corynebacterium aurimucosum ATCC 700975, a genome-scale metabolic model of Corynebacterium aurimucosum ATCC 700975, version 2.01. It holds 14 reactions and 11 genes.

1. 3,4-Dihydroxy-2-butanone-4-phosphate synthase (DB4PS), EC 4.1.99.12
   D-ribulose 5-phosphate(2-) → 3,4-dihydroxy-2-butanone 4-phosphate + Formate + H+  (cytosol)
   Genes: 548476.7.140_6.peg

2. riboflavin synthase (RBFSa), EC 2.5.1.9
   4-(1-D-Ribitylamino)-5-aminouracil + 3,4-dihydroxy-2-butanone 4-phosphate → 6,7-Dimethyl-8-(1-D-ribityl)lumazine + 2 H2O + phosphate  (cytosol)
   Genes: 548476.7.139_8.peg

3. riboflavin synthase (RBFSb), EC 2.5.1.9
   2 6,7-Dimethyl-8-(1-D-ribityl)lumazine → 4-(1-D-Ribitylamino)-5-aminouracil + Riboflavin  (cytosol)
   Genes: 548476.7.141_10.peg

4. Riboflavin Kinase (RBFK), EC 2.7.1.26
   ATP + Riboflavin → ADP + FMN + H+  (cytosol)
   Genes: 548476.7.1912_17_19.peg

5. FMN Adenylyltransferase (FMNAT), EC 2.7.7.2
   ATP + FMN + H+ → FAD + Diphosphate  (cytosol)
   Genes: 548476.7.1912_17_19.peg

6. FMN reductase (FMNRx), EC 1.5.1.29
   FMN + H+ + NADH → Reduced FMN + NAD+  (cytosol)
   Genes: g.2212.peg.116

7. GTP cyclohydrolase II (GTPCII), EC 3.5.4.25
   GTP + 3 H2O → 2,5-Diamino-6-hydroxy-4-(5-phosphoribosylamino)-pyrimidine + Formate + 2 H+ + Diphosphate  (cytosol)
   Genes: 548476.7.140_6.peg

8. diaminohydroxyphosphoribosylaminopyrimidine deaminase (DHPPDA), EC 3.5.4.26
   2,5-Diamino-6-hydroxy-4-(5-phosphoribosylamino)-pyrimidine + H2O + H+ → 5-Amino-6-(5-phosphoribosylamino)uracil + Ammonium  (cytosol)
   Genes: g.2212.peg.288 and g.2212.peg.288

9. 5-amino-6-(5-phosphoribosylamino)uracil reductase (APRAUR), EC 1.1.1.193
   5-Amino-6-(5-phosphoribosylamino)uracil + H+ + NADPH → 5-Amino-6-(5-phosphoribitylamino)uracil + NADP+  (cytosol)
   Genes: 548476.7.142_2_5.peg

10. pyrimidine phosphatase (PMDPHT), EC 3.1.3.-
   5-Amino-6-(5-phosphoribitylamino)uracil + H2O → 4-(1-D-Ribitylamino)-5-aminouracil + phosphate  (cytosol)

11. GTP cyclohydrolase II (25drapp) (GTPCII2), EC 3.5.4.25
   GTP + 3 H2O → 2,5-Diamino-6-(ribosylamino)-4-(3H)-pyrimidinone 5-phosphate + Formate + 2 H+ + Diphosphate  (cytosol)
   Genes: 548476.3.peg.1227

12. diaminohydroxyphosphoribosylaminopryrimidine deaminase (25drapp) (DHPPDA2), EC 3.5.4.26
   2,5-Diamino-6-(ribosylamino)-4-(3H)-pyrimidinone 5-phosphate + H2O + H+ → 5-Amino-6-(5-phosphoribosylamino)uracil + Ammonium  (cytosol)
   Genes: 548476.7.142_2_5.peg

13. GTP diphosphokinase (GTPDPK), EC 2.7.6.5
   ATP + GTP → AMP + Guanosine 3-diphosphate 5-triphosphate + H+  (cytosol)
   Genes: g.2212.peg.183

14. 5-Nucleotidase (dTMP) (NTD5_a), EC 3.1.3.35, 3.1.3.5, 3.1.3.89
   H2O + NMN → phosphate + N-Ribosylnicotinamide  (cytosol)
   Genes: g.2212.peg.1430 or g.2212.peg.37